1,6-anhydro-N-acetylmuramate degradation in Serratia symbiotica str. Tucson

Class: Amino-sugar metabolism. Proteins placed by automatic annotation (unreviewed entries).

Member: anhydro-N-acetylmuramic acid kinase (EC 2.7.1.170). Genes: anmK (SSYM_1427, E9CMA3)
  1,6-anhydro-N-acetyl-beta-muramate + ATP + H2O = N-acetyl-D-muramate 6-phosphate + ADP + H(+) [RHEA:24952]
Member: N-acetylmuramic acid 6-phosphate etherase (EC 4.2.1.126). Genes: murQ (SSYM_0965, E9CL71)
  N-acetyl-D-muramate 6-phosphate + H2O = N-acetyl-D-glucosamine 6-phosphate + (R)-lactate [RHEA:26410]
